A KEGG organism pathway
Organism: Arachidicoccus terrestris (Prokaryotes > Bacteria > Bacteroidota > Arachidicoccus)
Projected from a reference pathway through KEGG orthologs, so not all of it need apply to this organism.

Reactions:
- Homogentisate => 4-Maleylacetoacetate. Homogentisate + Oxygen <=> 4-Maleylacetoacetate (R02519, EC 1.13.11.5). Catalysed by homogentisate 1,2-dioxygenase: K9M52_05120.
- 3-Vinylcatechol => 2-Hydroxy-6-oxoocta-2,4,7-trienoate. 3-Vinylcatechol + Oxygen <=> 2-Hydroxy-6-oxoocta-2,4,7-trienoate (R05404, EC 1.13.11.2). Catalysed by catechol 2,3-dioxygenase: K9M52_02120.

Name of this pathway: Styrene degradation - Arachidicoccus terrestris
KEGG pathway atee00643
Class: Metabolism > Xenobiotics biodegradation and metabolism
